MapMan bin: Protein modification > acetylation > NatC N-terminal acetylase complex
Species: Solanum lycopersicum
Database: MapMan bin assignment (PLAZA 5.0)
Identifier: 18.2.3
Parent bin: Protein modification > acetylation
Child terms with annotated genes: Protein modification > acetylation > NatC N-terminal acetylase complex > catalytic component NAA30 (1); Protein modification > acetylation > NatC N-terminal acetylase complex > auxiliary component NAA35 (1)

Protein modification > acetylation > NatC N-terminal acetylase complex > catalytic component NAA30 (1):
LOC101266164

Protein modification > acetylation > NatC N-terminal acetylase complex > auxiliary component NAA35 (1):
Solyc07g007810.3
